stearate biosynthesis II (bacteria and plants)

Organism: Sorghum bicolor
Source: SorghumBicolorCyc table of 20230103 (computationally predicted pathway/genome database)

Reactions in order:
1. a palmitoyl-[acp] + malonyl-CoA + H+ => a 3-oxooctadecanoyl-[acp] + CO2 + coenzyme A (EC 2.3.1.41; RXN-9632)
   no enzyme is linked to this step in the database
2. a 3-oxooctadecanoyl-[acp] + NADPH + H+ => a (3R)-3-hydroxyoctadecanoyl-[acp] + NADP+ (EC 1.1.1.100; RXN-9633)
   enzyme: 3-oxoacyl-[acyl-carrier-protein] reductase, encoded by Sobic.006G043700, Sobic.007G209800, Sobic.004G152800, Sobic.004G178100, Sobic.008G087300
3. a (3R)-3-hydroxyoctadecanoyl-[acp] => a (2E)-octadec-2-enoyl-[acp] + H2O (EC 4.2.1.59; RXN-9634)
   enzyme: 3-hydroxyacyl-[acyl-carrier-protein] dehydratase, encoded by Sobic.007G079600, Sobic.009G150900
4. a (2E)-octadec-2-enoyl-[acp] + NADH + H+ => a stearoyl-[acp] + NAD+ (EC 1.3.1.9; RXN-9635)
   enzyme: enoyl-[acyl-carrier-protein] reductase (NADH), encoded by Sobic.002G151000, Sobic.007G225200, Sobic.007G225300, Sobic.007G112100
5. a stearoyl-[acp] + H2O => stearate + a soluble [acyl-carrier protein] + H+ (EC 3.1.2.14; RXN-9548)
   enzyme: oleoyl-[acyl-carrier-protein] hydrolase, encoded by Sobic.002G256900, Sobic.002G256800, Sobic.006G171900, Sobic.006G259300, Sobic.004G293900, Sobic.004G294000, Sobic.004G293800, Sobic.008G029200, Sobic.003G337500
6. stearate + coenzyme A + ATP => stearoyl-CoA + AMP + diphosphate (EC 6.2.1.3; RXN-16380)
   enzyme: long-chain-fatty-acid--CoA ligase, encoded by Sobic.006G272600, Sobic.006G247200, Sobic.006G247300, Sobic.006G079500, Sobic.008G051300, Sobic.008G010800, Sobic.005G054900, Sobic.005G020300, Sobic.005G033100, Sobic.005G156100, Sobic.009G031400, Sobic.003G242000, Sobic.003G303900, Sobic.003G004900, Sobic.003G258200, Sobic.010G045500, Sobic.010G045400, Sobic.010G214900

Genes (38): Sobic.006G043700, Sobic.007G209800, Sobic.004G152800, Sobic.004G178100, Sobic.008G087300, Sobic.007G079600, Sobic.009G150900, Sobic.002G151000, Sobic.007G225200, Sobic.007G225300, Sobic.007G112100, Sobic.002G256900, Sobic.002G256800, Sobic.006G171900, Sobic.006G259300, Sobic.004G293900, Sobic.004G294000, Sobic.004G293800, Sobic.008G029200, Sobic.003G337500, Sobic.006G272600, Sobic.006G247200, Sobic.006G247300, Sobic.006G079500, Sobic.008G051300, Sobic.008G010800, Sobic.005G054900, Sobic.005G020300, Sobic.005G033100, Sobic.005G156100, Sobic.009G031400, Sobic.003G242000, Sobic.003G303900, Sobic.003G004900, Sobic.003G258200, Sobic.010G045500, Sobic.010G045400, Sobic.010G214900

Identifier: PWY-5989
Synonyms: stearic acid biosynthesis
Pathway class: Stearate Biosynthesis
Part of: superpathway of fatty acid biosynthesis II (plant)
Linked pathways: a palmitoyl-[acp] -> palmitate biosynthesis II (bacteria and plants); palmitate -> palmitate biosynthesis II (bacteria and plants)
Evidence in the reference record: computational

Summary (from the reference record of this pathway):
Stearate is a saturated fatty acid that occurs in many animal and vegetable fats and oils. It is an important constituent of milk fats, lard, and cocoa and shea butters. Stearate was first described by Michel Eugene Chevreul in 1823, and its name comes from Greek for "hard fat", reflecting the fact that stearate forms a waxy solid. In plants elongation to stearate appears to continue via [acp]-bound intermediates, and stearoyl-[acp] has been detected in many species [PMID 4831331]. The elongation from palmitoyl-[acp] to stearoyl-[acp] is catalyzed by KASII (beta-ketoacyl-[acp] synthase II). Stearoyl-[acp] can be hydrolyzed by acyl-ACP thioesterase enzymes, in which case the free fatty acids are exported to the cytosol [PMID 7734968]. A second route involves acyl-ACP desaturase enzymes, which introduce a double bond in the 9 position of stearoyl-[acp] to generate oleoyl-[acp] (see oleate biosynthesis I (plants)). Since the activity of the desaturase enzymes is often very high, oleate is often the main product of intraplastidial fatty acid synthesis [PMID 8652653].
